16bestgem Fragilariopsis cylindrus: NAD/NADP-NADH/NADPH cytosolic interconversion (yeast)
Organism: Fragilariopsis cylindrus
4 reactions and 11 genes.

reaction | equation | compartment | EC | gene rule | PMID
glucose-6-phosphate dehydrogenase | D-glucopyranose 6-phosphate + NADP+ => 6-phospho D-glucono-1,5-lactone + NADPH + H+ | cytosol | - | (FRACYDRAFT_275677) or (FRACYDRAFT_207660 and FRACYDRAFT_179718) or (FRACYDRAFT_224010) or (FRACYDRAFT_220076) or (FRACYDRAFT_207660) or (FRACYDRAFT_179718) | -
isocitrate dehydrogenase, NADP-dependent | D-threo-isocitrate + NADP+ <=> 2-oxoglutarate + CO2 + NADPH | cytosol | - | (FRACYDRAFT_168262) or (FRACYDRAFT_277597) | -
ATP-NAD kinase | NAD+ + ATP => H+ + NADP+ + ADP | cytosol | - | (FRACYDRAFT_260471) or (FRACYDRAFT_232023) or (FRACYDRAFT_167852) or (FRACYDRAFT_234457) | -
ATP:NADH 2'-phosphotransferase | NADH + ATP => H+ + NADPH + ADP | cytosol | - | FRACYDRAFT_260471 | -